Pathway: Nucleotide excision repair - Aureibacter tunicatorum
KEGG pathway atk03420
Organism: Aureibacter tunicatorum (Prokaryotes > Bacteria > Bacteroidota > Aureibacter)
Derived from the reference map by orthology, which does not show that the pathway is active here.
Class: Genetic Information Processing > Replication and repair

Genes:
* mfd (AUTU_39440): transcription-repair-coupling factor [K03723; EC 5.6.2.4]
* uvrA1 (AUTU_00400): UvrABC system protein A [K03701]
* uvrA2 (AUTU_36910): UvrABC system protein A [K03701]
* uvrB (AUTU_03680): UvrABC system protein B [K03702]
* uvrC (AUTU_36780): UvrABC system protein C [K03703]
* uvrD (AUTU_11850): DNA helicase [K03657; EC 5.6.2.4]
* polA (AUTU_03080): DNA polymerase I [K02335; EC 2.7.7.7]
* ligA (AUTU_11610): DNA ligase [K01972; EC 6.5.1.2]
